Lelliottia_amnigena_S20_bc20_testmultiplegenomes (TheMEMOLab/SalmonMicrobialGenomeAtlas_SMGA): genome-scale metabolic model of Lelliottia amnigena
File Lelliottia_amnigena_S20_bc20_testmultiplegenomes.mat in the GitHub repository TheMEMOLab/SalmonMicrobialGenomeAtlas_SMGA.
Created by DEMETER, Molecular Systems Physiology group

The model has 1540 reactions, 1282 metabolites and 2471 genes. Metabolites by compartment: cytosol 1120, extracellular space 162.

Subsystems (reactions, genes):
- Transport, extracellular: 200, 544
- Exchange/demand reaction: 172, 198
- Glycerophospholipid metabolism: 149, 48
- Fatty acid synthesis: 101, 25
- Nucleotide interconversion: 89, 123
- Cell wall biosynthesis: 47, 69
- Glycolysis/gluconeogenesis: 37, 104
- Arginine and proline metabolism: 36, 73
- Methionine and cysteine metabolism: 31, 86
- Lipopolysaccharide biosynthesis: 30, 44
- Pyruvate metabolism: 27, 121
- Reactions with no subsystem: 27, 156
- Pentose phosphate pathway: 25, 50
- Starch and sucrose metabolism: 23, 42
- Glycine, serine, alanine, and threonine metabolism: 23, 66
- Fatty acid oxidation: 22, 26
- Pentose and glucuronate interconversions: 22, 45
- Ubiquinone and other terpenoid-quinone biosynthesis: 22, 25
- Citric acid cycle: 22, 71
- Folate metabolism: 22, 30
- Pyrimidine synthesis: 22, 20
- NAD metabolism: 20, 64
- Valine, leucine, and isoleucine metabolism: 19, 46
- Peptide metabolism: 18, 11
- Aminosugar metabolism: 16, 26
- Histidine metabolism: 15, 41
- Vitamin B12 metabolism: 14, 8
- Terpenoid backbone biosynthesis: 14, 20
- Pyrimidine catabolism: 13, 22
- Vitamin B6 metabolism: 13, 26
- Purine synthesis: 13, 23
- Vitamin B2 metabolism: 13, 39
- Phenylalanine metabolism: 13, 58
- Fructose and mannose metabolism: 13, 29
- Purine catabolism: 12, 26
- CoA synthesis: 12, 15
- Lysine metabolism: 11, 21
- Galactose metabolism: 10, 32
- Glutamate metabolism: 9, 39
- Tryptophan metabolism: 9, 13
- Alanine and aspartate metabolism: 9, 40
- Heme synthesis: 9, 24
- Glutathione metabolism: 8, 29
- Biotin metabolism: 8, 19
- Thiamine metabolism: 8, 16
- Glyoxylate and dicarboxylate metabolism: 8, 47
- Tyrosine metabolism: 7, 32
- Urea cycle: 7, 23
- Sulfur metabolism: 7, 21
- Propanoate metabolism: 6, 33
- Ascorbate and aldarate metabolism: 5, 7
- Butanoate metabolism: 5, 24
- Plant polysaccharide degradation: 5, 8
- Nucleotide salvage pathway: 4, 4
- Others: 4, 15
- Cholesterol metabolism: 4, 8
- Unassigned: 4, 3
- Methane metabolism: 3, 8
- Nucleotide sugar metabolism: 3, 6
- ROS detoxification: 3, 11
- Aminobenzoate degradation: 2, 7
- Beta-alanine metabolism: 2, 4
- Biosynthesis of siderophore group nonribosomal peptides: 2, 7
- Histone phosphorylation: 2, 5
- Oxidative phosphorylation: 2, 5
- Selenoamino acid metabolism: 2, 3
- Tetrahydrobiopterin metabolism: 1, 2
- Miscellaneous: 1, 4
- Nitrogen metabolism: 1, 7
- Squalene and cholesterol synthesis: 1, 2
- Lipoate metabolism: 1, 1